Cytoskeleton organisation > actin and tubulin folding > Prefoldin co-chaperone complex
Lactuca sativa, MapMan bin assignment (PLAZA 5.0)

Identifier: 20.3.2
Parent bin: Cytoskeleton organisation > actin and tubulin folding
Child terms with annotated genes: Cytoskeleton organisation > actin and tubulin folding > Prefoldin co-chaperone complex > component PFD1 (1); Cytoskeleton organisation > actin and tubulin folding > Prefoldin co-chaperone complex > component PFD2 (1); Cytoskeleton organisation > actin and tubulin folding > Prefoldin co-chaperone complex > component PFD3 (1); Cytoskeleton organisation > actin and tubulin folding > Prefoldin co-chaperone complex > component PFD4 (1); Cytoskeleton organisation > actin and tubulin folding > Prefoldin co-chaperone complex > component PFD5 (1); Cytoskeleton organisation > actin and tubulin folding > Prefoldin co-chaperone complex > component PFD6 (2)

Cytoskeleton organisation > actin and tubulin folding > Prefoldin co-chaperone complex > component PFD1 (1):
- Lsat_1_v5_gn_5_80980

Cytoskeleton organisation > actin and tubulin folding > Prefoldin co-chaperone complex > component PFD2 (1):
- Lsat_1_v5_gn_9_18461

Cytoskeleton organisation > actin and tubulin folding > Prefoldin co-chaperone complex > component PFD3 (1):
Lsat_1_v5_gn_1_117981

Cytoskeleton organisation > actin and tubulin folding > Prefoldin co-chaperone complex > component PFD4 (1):
- Lsat_1_v5_gn_5_68360

Cytoskeleton organisation > actin and tubulin folding > Prefoldin co-chaperone complex > component PFD5 (1):
- Lsat_1_v5_gn_4_64581

Cytoskeleton organisation > actin and tubulin folding > Prefoldin co-chaperone complex > component PFD6 (2):
Lsat_1_v5_gn_1_91801 Lsat_1_v5_gn_5_30841
